Organism: Comamonas thiooxydans CNB-1, genome GCF_000093145.3 (Betaproteobacteria); 7 of 9 orthologous groups of one pathway present.

- FolE, GTP cyclohydrolase I (COG0302; EC 3.5.4.16): CTCNB1_RS04070 (WP_003073932.1, 240 aa)
  GTP + H2O = 7,8-dihydroneopterin 3'-triphosphate + formate + H(+)
- NIF3, GTP cyclohydrolase II (COG0327; EC 3.5.4.16): CTCNB1_RS03760 (WP_012837092.1, 252 aa)
  GTP + H2O = 7,8-dihydroneopterin 3'-triphosphate + formate + H(+)
- FolB, Dihydroneopterin aldolase (COG1539; EC 4.1.2.25): CTCNB1_RS21780 (WP_003050921.1, 123 aa)
  7,8-dihydroneopterin = 6-hydroxymethyl-7,8-dihydropterin + glycolaldehyde
- FolK, 7,8-dihydro-6-hydroxymethylpterin-pyrophosphokinase (COG0801; EC 2.7.6.3): CTCNB1_RS18570 (WP_003070852.1, 170 aa)
  6-hydroxymethyl-7,8-dihydropterin + ATP = (7,8-dihydropterin-6-yl)methyl diphosphate + AMP + H(+)
- FolP, Dihydropteroate synthase (COG0294; EC 2.5.1.15): CTCNB1_RS16500 (WP_012839115.1, 282 aa)
  (7,8-dihydropterin-6-yl)methyl diphosphate + 4-aminobenzoate = 7,8-dihydropteroate + diphosphate
- FolC, Folylpolyglutamate synthase/Dihydrofolate synthase (COG0285; EC 6.3.2.12;EC 6.3.2.17): CTCNB1_RS07165 (WP_012837578.1, 441 aa)
  7,8-dihydropteroate + L-glutamate + ATP = 7,8-dihydrofolate + ADP + phosphate + H(+); (6S)-5,6,7,8-tetrahydrofolyl-(gamma-L-Glu)(n) + L-glutamate + ATP = (6S)-5,6,7,8-tetrahydrofolyl-(gamma-L-Glu)(n+1) + ADP + phosphate + H(+)
- FolA, Dihydrofolate reductase (COG0262; EC 1.5.1.3): CTCNB1_RS16760 (WP_012839152.1, 167 aa), CTCNB1_RS24265 (WP_003064723.1, 189 aa)
  (6S)-5,6,7,8-tetrahydrofolate + NADP(+) = 7,8-dihydrofolate + NADPH + H(+)
Not found in this genome: FolE2 (COG1469), PhoA (COG1785)

Pathway or system: Folate biosynthesis.
